Selenocompound metabolism in Blautia faecicola
Subsystem of 2509240.3 (emmamglass/ProbioticsAndWomensHealth), a genome-scale metabolic model of Blautia faecicola. It holds 7 reactions and 20 genes.
The model file names no subsystems; reactions are grouped by the subsystem or pathway that their identifiers have in BiGG, VMH, KEGG or MetaCyc, so a group may be only a fragment of its pathway.
Gene identifiers with a prefix, such as gao:A2G06_08380, appear to be sequence matches in KEGG and can belong to other species.

1. ATP:selenate adenylyltransferase (rxn23129_c), EC 2.7.7.4
   Selenate + ATP <-> Adenylylselenate + PPi  (cytosol)
   Genes: gao:A2G06_08380 or xau:Xaut_1400 or bob:GN304_01215 or coo:CCU_23270 or rter:IDM49_05390 or ctyk:CTK_C12920 or aper:A0U91_02320

2. Hydrogen selenide:NADP+ oxidoreductase (rxn32752_c), EC 1.8.1.-, 1.8.1.9
   Selenite + 3 NADPH + 4 H+ <-> Selenide + 3 H2O + 3 NADP  (cytosol)
   Genes: tfa:BW733_11380 or cpy:Cphy_1503 or mkn:MKAN_27165 or cthm:CFE_1006 or cso:CLS_36880 or ert:EUR_19500 or mvq:MYVA_2637

3. Selenide,Water Dikinase (rxn27531_c), EC 2.7.9.3
   H2O + ATP + Selenide <-> Selenophosphate + Phosphate + AMP + H+  (cytosol)
   Genes: ehl:EHLA_2904

4. methaneselenol:NADP+ oxidoreductase (rxn16213_c), EC 1.8.1.9
   Methylselenic acid + 2 NADPH + 3 H+ <-> Methaneselenol + 2 H2O + 2 NADP  (cytosol)
   Genes: tfa:BW733_11380 or cpy:Cphy_1503 or mkn:MKAN_27165 or cthm:CFE_1006 or cso:CLS_36880 or ert:EUR_19500 or mvq:MYVA_2637

5. Selenomethionine methanethiol-lyase (deaminating) (rxn03263_c), EC 4.4.1.1, 4.4.1.11
   Selenomethionine + H2O <-> Methaneselenol + NH3 + 2-Oxobutyrate  (cytosol)
   Genes: csq:CSCA_2942

6. Selenocystathionine L-homocysteine-lyase (deaminating) (rxn03379_c), EC 4.4.1.8
   Selenocystathionine + H2O <-> NH3 + Pyruvate + Selenohomocysteine  (cytosol)
   Genes: lbw:C3V36_14425 or coo:CCU_23510

7. 5-methyltetrahydropteroyltri-L-glutamate:L-selenohomocysteine Se-methyltransferase (rxn16206_c), EC 2.1.1.13, 2.1.1.14
   5-Methyltetrahydropteroyltri-L-glutamate + Selenohomocysteine <-> Tetrahydropteroyltri-L-glutamate + Selenomethionine  (cytosol)
   Genes: daa:AKL17_2636 or byl:A4V09_16905